# KEGG_SUPERKILLER_PROTEIN_3

Organism: Populus trichocarpa
Source: PlantGSEA

superkiller protein 3

Genes (1):
- Potri.002G001700
